Organism: Helianthus annuus
Source: MapMan bin assignment (PLAZA 5.0)

Genes assigned to this bin (2):
- HanXRQChr06g0165861
- HanXRQChr13g0394231

MapMan bin: Nucleotide metabolism > purines > GMP biosynthesis > GMP synthetase (GMPS)
Identifier: 6.1.2.3
Parent bin: Nucleotide metabolism > purines > GMP biosynthesis
